EMBL GEMs Vibrio pacinii DSM 19139: Nucleotides
Organism: Vibrio pacinii DSM 19139
3 reactions and 3 genes.
The model file names no subsystems; reactions are grouped by the subsystem or pathway that their identifiers have in BiGG, VMH, KEGG or MetaCyc, so a group may be only a fragment of its pathway.

1. Adenylate kinase
   CMP + CTP ⇌ 2 CDP  (cytosol)
   Genes: WP_038175517.1

2. Adenylate kinase
   CTP + DCMP ⇌ CDP + DCDP  (cytosol)
   Genes: WP_038175517.1

3. Sulfate adenylyltransferase, EC 2.7.7.4
   ATP + H+ + Sulfate → Adenosine 5'-phosphosulfate + Diphosphate  (cytosol)
   Genes: WP_038175375.1 and WP_038175382.1